A KEGG organism pathway
Organism: Methanosarcina sp. WH1 (Prokaryotes > Archaea > Methanobacteriota > Methanosarcina)
Projected from a reference pathway through KEGG orthologs, so not all of it need apply to this organism.

## Reactions
- Biotin => Biotinyl-5'-AMP. ATP + Biotin <=> Diphosphate + Biotinyl-5'-AMP (R01074, EC 6.3.4.15). Catalysed by BirA family transcriptional regulator, biotin operon repressor / biotin---[acetyl-CoA-carboxylase] ligase: MSWH1_0427.
- Biotinyl-5'-AMP => Holo-[carboxylase]. Biotinyl-5'-AMP + Apo-[carboxylase] <=> AMP + Holo-[carboxylase] (R05145, EC 6.3.4.15). Catalysed by BirA family transcriptional regulator, biotin operon repressor / biotin---[acetyl-CoA-carboxylase] ligase: MSWH1_0427.

The pathway described above: Biotin metabolism - Methanosarcina sp. WH1
KEGG pathway mef00780
Class: Metabolism > Metabolism of cofactors and vitamins
